Pathway: Teichoic acid biosynthesis - Microcella alkaliphila
KEGG pathway malk00552
Organism: Microcella alkaliphila (Prokaryotes > Bacteria > Actinomycetota > Microcella)
Derived from the reference map by orthology, which does not show that the pathway is active here.
Class: Metabolism > Glycan biosynthesis and metabolism

Teichoic acids (TAs) are a class of cell surface glycopolymers found in the cell wall of Gram-positive bacteria. They are anionic polymers consisting of glycerol phosphate (GroP) or ribitol phosphate (RboP) repeat units linked by phosphodiester bonds. There are two types of teichoic acids: wall teichoic acid (WTA), which is attached to peptidoglycan by a disaccharide linkage unit, and lipoteichoic acid (LTA), which is attached to the plasma membrane by the Glc-DAG anchor. The repat units of both WTA and LTA may further be modified by glycosyl residues and/or D-alanine esters, generating structural variations.

Reactions
- di-trans,poly-cis-Undecaprenyl diphosphate => di-trans,poly-cis-Undecaprenyl phosphate. di-trans,poly-cis-Undecaprenyl diphosphate + H2O <=> di-trans,poly-cis-Undecaprenyl phosphate + Orthophosphate (R05627, EC 3.6.1.27). Catalysed by undecaprenyl-diphosphatase: MalAC0309_1536.
- UDP-N-acetyl-D-glucosamine + di-trans,poly-cis-Undecaprenyl phosphate => N-Acetyl-alpha-D-glucosaminyl-diphospho-ditrans,octacis-undecaprenol. UDP-N-acetyl-D-glucosamine + di-trans,poly-cis-Undecaprenyl phosphate <=> N-Acetyl-alpha-D-glucosaminyl-diphospho-ditrans,octacis-undecaprenol + UMP (R12859, EC 2.7.8.33). Catalysed by UDP-GlcNAc:undecaprenyl-phosphate/decaprenyl-phosphate GlcNAc-1-phosphate transferase: rfeA (MalAC0309_1853).
- CDP-glycerol + 4-O-[(2R)-1-Glycerophospho]-N-acetyl-beta-D-mannosaminyl-(1->4)-N-acetyl-alpha-D-glucosaminyl-diphospho-ditrans,octacis-undecaprenol => PolyGroP-WTA. n CDP-glycerol + 4-O-[(2R)-1-Glycerophospho]-N-acetyl-beta-D-mannosaminyl-(1->4)-N-acetyl-alpha-D-glucosaminyl-diphospho-ditrans,octacis-undecaprenol <=> n CMP + PolyGroP-WTA (R12861, EC 2.7.8.12). Catalysed by CDP-glycerol glycerophosphotransferase: MalAC0309_1024.
- PolyGroP-WTA + UDP-D-glucose => alpha-Glycosylated WTA. n UDP-D-glucose + PolyGroP-WTA <=> n UDP + alpha-Glycosylated WTA (R12862, EC 2.4.1.52). Catalysed by poly(glycerol-phosphate) alpha-glucosyltransferase: MalAC0309_0118.

Compounds on the reference map, across all species
UDP-N-acetyl-alpha-D-glucosamine; Choline; D-Alanine; CDP-choline; Phosphatidylglycerol; CDP-glycerol; Choline phosphate; 1,2-Diacyl-sn-glycerol; CDP-ribitol; di-trans,poly-cis-Undecaprenyl diphosphate; UDP-2-acetamido-4-dehydro-2,6-dideoxyglucose; di-trans,poly-cis-Undecaprenyl phosphate; N-Acetyl-beta-D-mannosaminyl-(1->4)-N-acetyl-alpha-D-glucosaminyl-diphospho-ditrans,octacis-undecaprenol; UDP-D-glucose; UDP-D-galactose; UDP-N-acetyl-D-glucosamine; UDP-N-acetyl-D-galactosamine; UDP-N-acetyl-D-mannosamine; beta-GlcNAc-P-undecaprenol; N-Acetyl-alpha-D-glucosaminyl-diphospho-ditrans,octacis-undecaprenol; 4-O-[(2R)-1-Glycerophospho]-N-acetyl-beta-D-mannosaminyl-(1->4)-N-acetyl-alpha-D-glucosaminyl-diphospho-ditrans,octacis-undecaprenol; PolyGroP-WTA; alpha-Glycosylated WTA; Und-PP-GlcNAc-ManNAc-GroP-RboP; PolyRboP-WTA; beta-Glycosylated WTA; (Ala)1 (Glc)1 (GlcNAc)1 (Gro)1 (ManNAc)1 (Rib-ol)2 (*)1 (P)3 (PP-Und)1; (GlcNAc)1 (Gro)2 (ManNAc)1 (P)2 (PP-Und)1; (GlcNAc)1 (Gro)2 (ManNAc)1 (Rib-ol)1 (*)1 (P)3 (PP-Und)1; alpha-O-GlcNAcylated WTA; (Ala)1 (GlcNAc)2 (Gro)2 (ManNAc)1 (Rib-ol)1 (*)1 (P)3 (PP-Und)1; beta-O-GlcNAcylated WTA; (Ala)1 (GlcNAc)2 (Gro)2 (ManNAc)1 (Rib-ol)1 (*)1 (P)3 (PP-Und)1; (GlcNAc)2 (Gro)2 (ManNAc)1 (Rib-ol)1 (*)1 (P)3 (PP-Und)1; (Ala)1 (GlcNAc)2 (Gro)2 (ManNAc)1 (Rib-ol)1 (*)1 (P)3 (PP-Und)1; (Ala)1 (Glc)1 (GlcNAc)1 (Gro)2 (ManNAc)1 (*)1 (P)2 (PP-Und)1; beta-Glc-DAG; Glc2-DAG; GroP-Glc2DAG; Polyglycerolphosphate lipoteichoic acid; (DAG)1 (Glc)2 (GlcNAc)1 (Gro)2 (*)1 (P)2; (Ala)1 (DAG)1 (Glc)2 (GlcNAc)1 (Gro)2 (*)1 (P)2; alpha-Glc-DAG; GalGlc-DAG; GroP-Gal-Glc-DAG; Polyglycerolphosphate lipoteichoic acid; Und-P-Gal; (DAG)1 (Gal)2 (Glc)1 (Gro)2 (*)1 (P)2; (Ala)1 (DAG)1 (Gal)2 (Glc)1 (Gro)2 (*)1 (P)2; UDP-AATGal; (FucNAc4N)1 (PP-Und)1; (FucNAc4N)1 (Glc)1 (PP-Und)1; (FucNAc4N)1 (Glc)1 (Rib-ol)1 (P)1 (PP-Und)1; (FucNAc4N)1 (GalNAc)1 (Glc)1 (Rib-ol)1 (P)1 (PP-Und)1; (FucNAc4N)1 (GalNAc)2 (Glc)1 (Rib-ol)1 (P)1 (PP-Und)1; (Cho)1 (FucNAc4N)1 (GalNAc)2 (Glc)1 (Rib-ol)1 (P)2 (PP-Und)1; (Cho)2 (FucNAc4N)1 (GalNAc)2 (Glc)1 (Rib-ol)1 (P)3 (PP-Und)1; (Cho)4 (FucNAc4N)2 (GalNAc)4 (Glc)2 (Rib-ol)2 (*)1 (P)6 (PP-Und)1; (Cho)4 (DAG)1 (FucNAc4N)2 (GalNAc)4 (Glc)3 (Rib-ol)2 (*)1 (P)6

Related pathways
- Glycerolipid metabolism; Terpenoid backbone biosynthesis
